# Propanoate metabolism - Shewanella mangrovisoli
KEGG pathway smay00640
Organism: Shewanella mangrovisoli (Prokaryotes > Bacteria > other Gammaproteobacteria > Shewanella)
Derived from the reference map by orthology, which does not show that the pathway is active here.
Class: Metabolism > Carbohydrate metabolism

[Methylcitrate cycle (module M00982, complete in this genome)]
Step 1: Oxaloacetate + Propanoyl-CoA <=> 2-Methylcitrate. 2-Methylcitrate + CoA <=> Propanoyl-CoA + Oxaloacetate + H2O (R00931, EC 2.3.3.5). Catalysed by 2-methylcitrate synthase: prpC (K0H60_19175).
Step 2: 2-Methylcitrate => 2-Methyl-trans-aconitate. 2-Methylcitrate <=> 2-Methyl-trans-aconitate + H2O (R11263, EC 4.2.1.117). Catalysed by 2-methylcitrate dehydratase (2-methyl-trans-aconitate forming): acnD (K0H60_19180).
Step 3: 2-Methyl-trans-aconitate <=> (Z)-But-2-ene-1,2,3-tricarboxylate (R11264, EC 5.3.3.-). Catalysed by 2-methylaconitate isomerase: prpF (K0H60_19185).
Step 4: (Z)-But-2-ene-1,2,3-tricarboxylate <=> (2S,3R)-3-Hydroxybutane-1,2,3-tricarboxylate. (2S,3R)-3-Hydroxybutane-1,2,3-tricarboxylate <=> (Z)-But-2-ene-1,2,3-tricarboxylate + H2O (R04425, EC 4.2.1.99). Catalysed by aconitate hydratase 2 / 2-methylisocitrate dehydratase: acnB (K0H60_02510).
Step 5: (2S,3R)-3-Hydroxybutane-1,2,3-tricarboxylate <=> Succinate. (2S,3R)-3-Hydroxybutane-1,2,3-tricarboxylate <=> Pyruvate + Succinate (R00409, EC 4.1.3.30). Catalysed by isocitrate/methylisocitrate lyase: aceA (K0H60_14795); methylisocitrate lyase: prpB (K0H60_19170).
Step 6: Succinate => Fumarate. Quinone + Succinate <=> Hydroquinone + Fumarate (R02164, EC 1.3.5.1). Catalysed by succinate dehydrogenase flavoprotein subunit: sdhA (K0H60_08865); succinate dehydrogenase iron-sulfur subunit: K0H60_08870; succinate dehydrogenase cytochrome b subunit: sdhC (K0H60_08855); succinate dehydrogenase membrane anchor subunit: sdhD (K0H60_08860).
Step 7: Fumarate => (S)-Malate. (S)-Malate <=> Fumarate + H2O (R01082, EC 4.2.1.2). Catalysed by fumarate hydratase, class I: K0H60_11480.
Step 8: (S)-Malate => Oxaloacetate. (S)-Malate + NAD+ <=> Oxaloacetate + NADH + H+ (R00342, EC 1.1.1.37). Catalysed by malate dehydrogenase: mdh (K0H60_17590).

[Further reactions]
  Propenoyl-CoA <=> 3-Hydroxypropionyl-CoA. 3-Hydroxypropionyl-CoA <=> Propenoyl-CoA + H2O (R03045, EC 4.2.1.17). Catalysed by 3-hydroxyacyl-CoA dehydrogenase / enoyl-CoA hydratase / 3-hydroxybutyryl-CoA epimerase: fadJ (K0H60_07625); 3-hydroxyacyl-CoA dehydrogenase / enoyl-CoA hydratase / 3-hydroxybutyryl-CoA epimerase / enoyl-CoA isomerase: fadB (K0H60_00320).
  3-Oxopropanoate => Acetyl-CoA. 3-Oxopropanoate + CoA + NAD+ <=> Acetyl-CoA + CO2 + NADH + H+ (R00705, EC 1.2.1.18, 1.2.1.27). Catalysed by malonate-semialdehyde dehydrogenase (acetylating) / methylmalonate-semialdehyde dehydrogenase: K0H60_13955, K0H60_15555.
  3-Oxopropanoate => Acetyl-CoA. 3-Oxopropanoate + CoA + NADP+ <=> Acetyl-CoA + CO2 + NADPH + H+ (R00706, EC 1.2.1.18). Catalysed by malonate-semialdehyde dehydrogenase (acetylating) / methylmalonate-semialdehyde dehydrogenase: K0H60_13955, K0H60_15555.
  Propanoyl-CoA <=> Propionyladenylate. Propionyladenylate + CoA <=> AMP + Propanoyl-CoA (R00926, EC 6.2.1.1, 6.2.1.17). Catalysed by acetyl-CoA synthetase: acs (K0H60_12720); propionyl-CoA synthetase: K0H60_08705.
  Propionyladenylate <=> Propanoate. ATP + Propanoate <=> Diphosphate + Propionyladenylate (R01354, EC 6.2.1.1, 6.2.1.17). Catalysed by acetyl-CoA synthetase: acs; propionyl-CoA synthetase: K0H60_08705.
  Propanoyl phosphate <=> Propanoyl-CoA. Propanoyl-CoA + Orthophosphate <=> Propanoyl phosphate + CoA (R00921, EC 2.3.1.8). Catalysed by phosphate acetyltransferase: pta (K0H60_08055).
  2-Oxobutanoate <=> Propanoyl-CoA. 2-Oxobutanoate + CoA <=> Propanoyl-CoA + Formate (R06987, EC 2.3.1.54). Catalysed by formate C-acetyltransferase: pflB (K0H60_08075).
  Thiamin diphosphate + 2-Oxobutanoate => 2-(alpha-Hydroxypropyl)thiamine diphosphate. 2-Oxobutanoate + Thiamin diphosphate <=> 2-(alpha-Hydroxypropyl)thiamine diphosphate + CO2 (R10996, EC 1.2.4.4). Catalysed by 2-oxoisovalerate dehydrogenase E1 component subunit alpha: K0H60_10710; 2-oxoisovalerate dehydrogenase E1 component subunit beta: K0H60_10705.
  2-(alpha-Hydroxypropyl)thiamine diphosphate + Enzyme N6-(lipoyl)lysine <=> Enzyme N6-(S-propyldihydrolipoyl)lysine + Thiamin diphosphate (R10997, EC 1.2.4.4). Catalysed by 2-oxoisovalerate dehydrogenase E1 component subunit alpha: K0H60_10710; 2-oxoisovalerate dehydrogenase E1 component subunit beta: K0H60_10705.
  Enzyme N6-(S-propyldihydrolipoyl)lysine => Enzyme N6-(dihydrolipoyl)lysine + Propanoyl-CoA. Propanoyl-CoA + Enzyme N6-(dihydrolipoyl)lysine <=> CoA + Enzyme N6-(S-propyldihydrolipoyl)lysine (R10998, EC 2.3.1.168). Catalysed by 2-oxoisovalerate dehydrogenase E2 component (dihydrolipoyl transacylase): K0H60_10700.
  Enzyme N6-(dihydrolipoyl)lysine => Enzyme N6-(lipoyl)lysine. Enzyme N6-(dihydrolipoyl)lysine + NAD+ <=> Enzyme N6-(lipoyl)lysine + NADH + H+ (R07618, EC 1.8.1.4). Catalysed by dihydrolipoyl dehydrogenase: lpdA (K0H60_02485).
  Propanoate <=> Propanoyl phosphate. ATP + Propanoate <=> ADP + Propanoyl phosphate (R01353, EC 2.7.2.1). Catalysed by acetate kinase: ackA (K0H60_08060).
  3-Oxopropanoate <=> beta-Alanine. L-Alanine + 3-Oxopropanoate <=> Pyruvate + beta-Alanine (R00907, EC 2.6.1.18). Catalysed by beta-alanine--pyruvate transaminase: K0H60_15550.
  beta-Alanine <=> 3-Oxopropanoate. beta-Alanine + 2-Oxoglutarate <=> 3-Oxopropanoate + L-Glutamate (R00908, EC 2.6.1.19). Catalysed by 4-aminobutyrate aminotransferase / (S)-3-amino-2-methylpropionate transaminase / 5-aminovalerate transaminase: gabT (K0H60_15475).
  Acetyl-CoA => Malonyl-CoA. ATP + Acetyl-CoA + HCO3- <=> ADP + Orthophosphate + Malonyl-CoA (R00742, EC 6.4.1.2). Catalysed by acetyl-CoA carboxylase biotin carboxyl carrier protein: accB (K0H60_02865).
  (S)-Methylmalonate semialdehyde => Propanoyl-CoA. (S)-Methylmalonate semialdehyde + CoA + NAD+ <=> Propanoyl-CoA + CO2 + NADH + H+ (R00935, EC 1.2.1.27). Catalysed by malonate-semialdehyde dehydrogenase (acetylating) / methylmalonate-semialdehyde dehydrogenase: K0H60_13955, K0H60_15555.
  Succinate <=> Succinyl-CoA. ATP + Succinate + CoA <=> ADP + Orthophosphate + Succinyl-CoA (R00405, EC 6.2.1.5). Catalysed by succinyl-CoA synthetase alpha subunit: sucD (K0H60_08890); succinyl-CoA synthetase beta subunit: sucC (K0H60_08885).
  Methylglyoxal => Hydroxyacetone. Methylglyoxal + NADPH + H+ <=> Hydroxyacetone + NADP+ (R02528, EC 1.1.1.-). Catalysed by NADP-dependent alcohol dehydrogenase: K0H60_01620.

[Modules complete in this genome]
  Methylcitrate cycle (M00982)
